Glutathione biosynthesis in Gossypium armourianum

Class: Sulfur metabolism. Proteins placed by automatic annotation (unreviewed entries).

Other members. Genes: Goarm_021367 (A0A7J9IRE9)
